Organism: Spinactinospora alkalitolerans. Proteins placed by automatic annotation (unreviewed entries).

Sub-pathway: UDP from UMP (UMPK route)
Step 1 of 1: UMP kinase (EC 2.7.4.22). Genes: pyrH (HDA32_001063, A0A852TT66)
  UMP + ATP = UDP + ADP [RHEA:24400]

Sub-pathway: CTP from UDP
Step 2 of 2: CTP synthase (glutamine hydrolyzing) (EC 6.3.4.2). Genes: pyrG (HDA32_003624, A0A852U2Y6)
  UTP + L-glutamine + ATP + H2O = CTP + L-glutamate + ADP + phosphate + 2 H(+) [RHEA:26426]
  L-glutamine + H2O = L-glutamate + NH4(+) [RHEA:15889]
  UTP + NH4(+) + ATP = CTP + ADP + phosphate + 2 H(+) [RHEA:16597]

Pathway: CTP biosynthesis via de novo pathway (pyrimidine metabolism) in Spinactinospora alkalitolerans.
